# Caprolactam degradation - Curtobacterium citreum
KEGG pathway ccit00930
Organism: Curtobacterium citreum (Prokaryotes > Bacteria > Actinomycetota > Curtobacterium)
Derived from the reference map by orthology, which does not show that the pathway is active here.
Class: Metabolism > Xenobiotics biodegradation and metabolism

## Reactions
  epsilon-Caprolactone => 6-Hydroxyhexanoic acid. epsilon-Caprolactone + H2O <=> 6-Hydroxyhexanoic acid (R03751, EC 3.1.1.17). Catalysed by gluconolactonase: QPK07_01390.
  Cyclohexyl isocyanide => N-Cyclohexylformamide. N-Cyclohexylformamide <=> Cyclohexyl isocyanide + H2O (R05771, EC 4.2.1.103). Catalysed by cyclohexyl-isocyanide hydratase: QPK07_11770.
